# Cobalamin transport and metabolism - Athalia rosae (coleseed sawfly)
KEGG pathway aroa04980
Organism: Athalia rosae (coleseed sawfly) (Eukaryotes > Animals > Insects > Hymenoptera)
The steps and any description are KEGG's general ones. This genome's genes are matched to them by orthology.
Class: Organismal Systems > Digestive system

Interactions and regulation (reference wiring, genes placed by orthology)
Key: -> activation, -| inhibition, => induced expression, =| repressed expression, --- binding, -+- dissociation, ..> indirect effect, -/- lost interaction, ... state change.
105690811 [ZNF143_76] --- Hcf
105690625 [MMAB] -> Cob(II)alamin (binding/association)
Cob(II)alamin --- 105683111 [MMADHC]
Cob(II)alamin -> 105683111 [MMADHC] (binding/association)
105683111 [MMADHC] ... Cob(II)alamin

Genes
105683111: methylmalonic aciduria and homocystinuria type D homolog, mitochondrial isoform X2 [K26006]
105690625: corrinoid adenosyltransferase MMAB-like [K00798; EC 2.5.1.17]
105690811: zinc finger protein 76-like [K20828]
Hcf (105691618): host cell factor isoform X3 [K14966]
105690557: peroxiredoxin 1 [K13279; EC 1.11.1.24]
105690803: peroxiredoxin 1-like [K13279; EC 1.11.1.24]
